Regulon: Sobic.009G024400 targets (part 2 of 3)
Species: Sorghum bicolor
Database: PlantRegMap
Method: promoter scan with the factor's binding motif, no further support

Genes with the motif in their promoter, continued:
Sobic.006G187000, Sobic.002G268300, Sobic.009G091850, Sobic.004G041500, Sobic.007G047400, Sobic.004G074200, Sobic.008G114000, Sobic.010G025600, Sobic.009G178300, Sobic.006G274866, Sobic.004G010600, Sobic.007G134100, Sobic.010G271200, Sobic.009G111050, Sobic.002G126800, Sobic.009G073200, Sobic.007G211500, Sobic.010G224100, Sobic.004G237300, Sobic.001G527300, Sobic.004G217450, Sobic.009G104300, Sobic.010G157400, Sobic.008G088854, Sobic.004G327150,
Sobic.008G043800, Sobic.001G262200, Sobic.004G086150, Sobic.010G061700, Sobic.009G114600, Sobic.005G033600, Sobic.004G014000, Sobic.010G024500, Sobic.006G151800, Sobic.002G001600, Sobic.007G002600, Sobic.002G251100, Sobic.005G030600, Sobic.005G192100, Sobic.002G028300, Sobic.009G026400, Sobic.009G252200, Sobic.004G253700, Sobic.004G074300, Sobic.002G123750, Sobic.002G210401, Sobic.005G110502, Sobic.K008300, Sobic.009G231300, Sobic.004G197900,
Sobic.010G136250, Sobic.002G176450, Sobic.004G268400, Sobic.001G102300, Sobic.001G308500, Sobic.009G232332, Sobic.009G175200, Sobic.008G022500, Sobic.002G144400, Sobic.003G039900, Sobic.003G255900, Sobic.007G044100, Sobic.002G112600, Sobic.010G065600, Sobic.010G097700, Sobic.010G081700, Sobic.008G110300, Sobic.006G261800, Sobic.008G038500, Sobic.001G006700, Sobic.002G079000, Sobic.002G411800, Sobic.002G316100, Sobic.002G084300, Sobic.009G244300,
Sobic.006G205100, Sobic.002G095800, Sobic.002G304801, Sobic.001G396700, Sobic.007G059900, Sobic.007G143600, Sobic.001G436000, Sobic.007G163200, Sobic.004G291000, Sobic.010G019200, Sobic.001G518900, Sobic.003G174900, Sobic.002G308900, Sobic.001G007200, Sobic.004G140900, Sobic.003G155300, Sobic.008G181701, Sobic.009G158400, Sobic.010G047500, Sobic.001G284500, Sobic.001G503200, Sobic.009G002400, Sobic.007G165600, Sobic.006G001700, Sobic.010G231300,
Sobic.001G001132, Sobic.002G427400, Sobic.005G035600, Sobic.001G339000, Sobic.008G127500, Sobic.003G145900, Sobic.006G184100, Sobic.009G069600, Sobic.006G216200, Sobic.001G258900, Sobic.001G540300, Sobic.001G111700, Sobic.007G108000, Sobic.004G207400, Sobic.002G154300, Sobic.008G190000, Sobic.003G112001, Sobic.002G034700, Sobic.008G100900, Sobic.002G273400, Sobic.009G004400, Sobic.002G354501, Sobic.008G167700, Sobic.002G165700, Sobic.006G013600,
Sobic.001G004400, Sobic.009G023700, Sobic.007G208600, Sobic.007G193700, Sobic.009G237700, Sobic.002G216600, Sobic.001G437801, Sobic.003G236800, Sobic.009G086400, Sobic.004G296500, Sobic.005G001200, Sobic.007G154500, Sobic.002G212500, Sobic.001G393401, Sobic.004G012900, Sobic.006G002500, Sobic.003G218500, Sobic.002G055100, Sobic.002G142900, Sobic.009G259400, Sobic.010G155200, Sobic.003G115200, Sobic.004G019600, Sobic.005G050300, Sobic.008G066401,
Sobic.008G007900, Sobic.009G184700, Sobic.004G003700, Sobic.008G088833, Sobic.004G007133, Sobic.010G086900, Sobic.004G226700, Sobic.010G239500, Sobic.002G316500, Sobic.004G352900, Sobic.009G199001, Sobic.003G023901, Sobic.002G144025, Sobic.002G426700, Sobic.008G187700, Sobic.010G003800, Sobic.005G197100, Sobic.001G169200, Sobic.004G170700, Sobic.003G002600, Sobic.009G214300, Sobic.004G131900, Sobic.007G161600, Sobic.001G095900, Sobic.004G294700,
Sobic.002G281900, Sobic.002G106000, Sobic.001G086500, Sobic.004G104600, Sobic.001G175600, Sobic.005G090300, Sobic.001G129750, Sobic.007G190000, Sobic.007G153200, Sobic.001G275100, Sobic.002G271800, Sobic.002G413100, Sobic.009G005100, Sobic.007G162800, Sobic.K013000, Sobic.003G198400, Sobic.007G172800, Sobic.006G233100, Sobic.001G292000, Sobic.005G004000, Sobic.005G029000, Sobic.007G102400, Sobic.008G155600, Sobic.002G371500, Sobic.010G109600,
Sobic.003G313200, Sobic.003G238000, Sobic.001G009800, Sobic.004G071700, Sobic.001G133900, Sobic.007G183900, Sobic.001G285000, Sobic.001G327800, Sobic.001G261593, Sobic.007G227401, Sobic.004G210000, Sobic.001G359500, Sobic.001G340700, Sobic.009G115800, Sobic.004G054500, Sobic.004G022900, Sobic.003G398600, Sobic.006G213500, Sobic.007G216700, Sobic.002G197800, Sobic.009G034700, Sobic.005G087600, Sobic.004G278200, Sobic.002G008500, Sobic.005G093400,
Sobic.004G309300, Sobic.002G203000, Sobic.004G123400, Sobic.003G129900, Sobic.001G515200, Sobic.003G445000, Sobic.004G330800, Sobic.006G055100, Sobic.002G173300, Sobic.003G182501, Sobic.006G094400, Sobic.002G216900, Sobic.002G426600, Sobic.007G124700, Sobic.004G295900, Sobic.002G021300, Sobic.010G021000, Sobic.009G077400, Sobic.004G239000, Sobic.010G187600, Sobic.001G228700, Sobic.009G004900, Sobic.008G012900, Sobic.002G217133, Sobic.008G140600,
Sobic.004G132900, Sobic.004G279700, Sobic.001G153900, Sobic.009G067800, Sobic.006G089350, Sobic.003G067500, Sobic.009G130500, Sobic.003G002800, Sobic.001G111900, Sobic.009G236200, Sobic.010G191750, Sobic.004G337500, Sobic.003G236300, Sobic.002G290000, Sobic.001G278000, Sobic.001G471200, Sobic.002G417201, Sobic.001G261900, Sobic.008G127800, Sobic.001G363600, Sobic.003G043800, Sobic.002G199100, Sobic.010G227600, Sobic.001G485300, Sobic.001G320900,
Sobic.010G007200, Sobic.001G179400, Sobic.010G266300, Sobic.005G104100, Sobic.003G098650, Sobic.001G279500, Sobic.008G180400, Sobic.010G221300, Sobic.005G165400, Sobic.004G190800, Sobic.003G420500, Sobic.009G176333, Sobic.002G409100, Sobic.008G002500, Sobic.003G008600, Sobic.002G331100, Sobic.005G038100, Sobic.009G133100, Sobic.008G096100, Sobic.007G132000, Sobic.006G190000, Sobic.004G074700, Sobic.004G173300, Sobic.005G110418, Sobic.001G033900,
Sobic.003G222700, Sobic.009G205800, Sobic.006G273100, Sobic.002G151600, Sobic.010G275800, Sobic.008G088200, Sobic.008G156800, Sobic.002G061600, Sobic.002G138800, Sobic.003G251301, Sobic.002G346200, Sobic.007G069600, Sobic.007G148233, Sobic.006G210800, Sobic.007G110700, Sobic.008G078966, Sobic.001G235000, Sobic.001G300100, Sobic.010G278500, Sobic.001G178800, Sobic.002G215800, Sobic.006G191800, Sobic.004G021000, Sobic.002G113066, Sobic.008G168500,
Sobic.007G121000, Sobic.002G271300, Sobic.001G191000, Sobic.002G263600, Sobic.003G281200, Sobic.001G255400, Sobic.002G328200, Sobic.001G067300, Sobic.004G012200, Sobic.005G108225, Sobic.004G081300, Sobic.003G396400, Sobic.009G209100, Sobic.003G374200, Sobic.002G051600, Sobic.005G194900, Sobic.003G374500, Sobic.002G238500, Sobic.005G109300, Sobic.001G437500, Sobic.001G460800, Sobic.003G274900, Sobic.007G080840, Sobic.009G025500, Sobic.007G178900,
Sobic.001G447200, Sobic.005G072800, Sobic.001G050900, Sobic.K024800, Sobic.005G148201, Sobic.002G170200, Sobic.009G089800, Sobic.001G093600, Sobic.002G142000, Sobic.003G406060, Sobic.002G211000, Sobic.003G267000, Sobic.005G149300, Sobic.002G317100, Sobic.K024600, Sobic.009G024000, Sobic.001G492600, Sobic.003G229500, Sobic.003G000100, Sobic.003G390800, Sobic.009G086200, Sobic.007G202540, Sobic.002G278300, Sobic.005G035300, Sobic.008G138200,
Sobic.002G396000, Sobic.004G063300, Sobic.009G248500, Sobic.001G354501, Sobic.005G096700, Sobic.005G001000, Sobic.006G279900, Sobic.010G068200, Sobic.005G058350, Sobic.009G046400, Sobic.009G189600, Sobic.002G175300, Sobic.006G036500, Sobic.001G121200, Sobic.009G247900, Sobic.007G121300, Sobic.001G399200, Sobic.001G080950, Sobic.002G127100, Sobic.003G175900, Sobic.003G033100, Sobic.007G131950, Sobic.003G419900, Sobic.004G176000, Sobic.007G014200,
Sobic.002G293400, Sobic.001G197400, Sobic.002G135700, Sobic.001G221000, Sobic.004G098000, Sobic.008G038200, Sobic.006G004000, Sobic.007G045600, Sobic.010G004100, Sobic.010G245100, Sobic.009G055500, Sobic.006G165600, Sobic.002G344201, Sobic.001G401600, Sobic.001G050600, Sobic.005G191101, Sobic.010G147500, Sobic.001G121900, Sobic.007G137501, Sobic.004G029400, Sobic.002G177300, Sobic.006G114500, Sobic.010G226000, Sobic.001G007300, Sobic.010G248500,
Sobic.006G120500, Sobic.010G212100, Sobic.002G098000, Sobic.003G108401, Sobic.003G383100, Sobic.002G235200, Sobic.007G199500, Sobic.008G135500, Sobic.006G133700, Sobic.006G062600, Sobic.003G445400, Sobic.007G127500, Sobic.010G094301, Sobic.009G232000, Sobic.002G199800, Sobic.004G245400, Sobic.008G051000, Sobic.005G090100, Sobic.008G137800, Sobic.003G358100, Sobic.002G131100, Sobic.010G168400, Sobic.002G222000, Sobic.007G120700, Sobic.010G260500,
Sobic.002G410850, Sobic.001G101000, Sobic.005G207900, Sobic.004G133750, Sobic.010G155701, Sobic.009G057600, Sobic.004G346200, Sobic.007G069500, Sobic.002G100600, Sobic.010G220100, Sobic.010G238800, Sobic.010G263400, Sobic.010G193501, Sobic.001G272532, Sobic.001G261600, Sobic.003G424400, Sobic.010G027100, Sobic.006G001800, Sobic.001G005300, Sobic.010G164800, Sobic.005G149200, Sobic.003G272000, Sobic.002G034400, Sobic.002G202350, Sobic.002G114900,
Sobic.008G013400, Sobic.005G138150, Sobic.005G142101, Sobic.004G308900, Sobic.001G095700, Sobic.003G109500, Sobic.002G160200, Sobic.001G311601, Sobic.005G048950, Sobic.003G092150, Sobic.002G318100, Sobic.001G512300, Sobic.010G262400, Sobic.010G195450, Sobic.007G116000, Sobic.002G028400, Sobic.008G175800, Sobic.007G116400, Sobic.001G110600, Sobic.004G057300, Sobic.004G016900, Sobic.004G146100, Sobic.001G486300, Sobic.005G133600, Sobic.009G065000,
Sobic.005G110505, Sobic.008G025900, Sobic.008G031900, Sobic.004G104400, Sobic.009G123500, Sobic.002G058000, Sobic.005G138600, Sobic.003G444800, Sobic.002G378200, Sobic.003G421000, Sobic.003G425600, Sobic.001G250900, Sobic.003G142100, Sobic.001G474900, Sobic.008G009300, Sobic.005G153066, Sobic.001G536700, Sobic.003G315800, Sobic.002G127900, Sobic.003G416300, Sobic.002G086400, Sobic.006G053000, Sobic.001G178600, Sobic.002G142500, Sobic.001G223550,
Sobic.003G361300, Sobic.001G317950, Sobic.001G482500, Sobic.010G186400, Sobic.005G207100, Sobic.002G224450, Sobic.004G032500, Sobic.010G186700, Sobic.001G538600, Sobic.007G060500, Sobic.007G225000, Sobic.010G216000, Sobic.001G046800, Sobic.010G140400, Sobic.001G494900, Sobic.008G100201, Sobic.008G149500, Sobic.010G076000, Sobic.003G153000, Sobic.002G210200, Sobic.001G271500, Sobic.001G523700, Sobic.002G130200, Sobic.001G460600, Sobic.004G081701,
Sobic.001G014500, Sobic.005G060100, Sobic.009G037600, Sobic.009G185601, Sobic.002G207601, Sobic.008G162300, Sobic.008G098500, Sobic.001G244900, Sobic.004G329000, Sobic.010G197000, Sobic.002G145101, Sobic.009G191500, Sobic.005G199300, Sobic.004G147500, Sobic.003G195500, Sobic.003G209200, Sobic.002G026300, Sobic.009G002000, Sobic.004G149150, Sobic.003G374600, Sobic.002G191450, Sobic.004G165700, Sobic.007G073750, Sobic.002G035800, Sobic.006G188700,
Sobic.003G243100, Sobic.009G041800, Sobic.009G234300, Sobic.009G012600, Sobic.006G002300, Sobic.003G248400, Sobic.003G410900, Sobic.007G000300, Sobic.003G435100, Sobic.004G146900, Sobic.004G120100, Sobic.001G313500, Sobic.006G272400, Sobic.002G347750, Sobic.006G243500, Sobic.001G314200, Sobic.002G224200, Sobic.005G037800, Sobic.007G094801, Sobic.002G097000, Sobic.002G172401, Sobic.007G171000, Sobic.008G022000, Sobic.010G056700, Sobic.002G081100,
Sobic.008G154100, Sobic.002G100766, Sobic.006G214700, Sobic.009G025800, Sobic.010G123500, Sobic.001G270500, Sobic.001G320000, Sobic.002G380200, Sobic.010G270800, Sobic.010G029300, Sobic.010G276800, Sobic.001G150033, Sobic.003G113700, Sobic.010G136950, Sobic.007G135201, Sobic.003G032450, Sobic.004G043750, Sobic.009G041900, Sobic.003G043700, Sobic.003G253500, Sobic.007G181000, Sobic.001G208700, Sobic.009G207900, Sobic.004G018700, Sobic.001G369300,
Sobic.003G355400, Sobic.004G127733, Sobic.002G316000, Sobic.005G094400, Sobic.006G048400, Sobic.004G353500, Sobic.008G033900, Sobic.010G246132, Sobic.006G271200, Sobic.008G154200, Sobic.002G239300, Sobic.001G538866, Sobic.003G394500, Sobic.008G175966, Sobic.005G023400, Sobic.002G158401, Sobic.007G164200, Sobic.003G290800, Sobic.009G116200, Sobic.009G099200, Sobic.005G038000, Sobic.010G229801, Sobic.009G068500, Sobic.005G149550, Sobic.006G279700,
Sobic.001G183100, Sobic.009G048300, Sobic.009G109000, Sobic.003G323500, Sobic.005G187400, Sobic.005G142300, Sobic.001G258500, Sobic.007G106200, Sobic.005G139400, Sobic.003G023400, Sobic.007G183100, Sobic.005G011000, Sobic.004G330900, Sobic.010G029200, Sobic.001G100000, Sobic.001G070100, Sobic.005G077001, Sobic.004G192600, Sobic.002G312800, Sobic.010G154600, Sobic.001G046300, Sobic.008G151600, Sobic.001G281400, Sobic.007G225100, Sobic.009G108500,
Sobic.003G195900, Sobic.007G140700, Sobic.005G170100, Sobic.007G010100, Sobic.002G398300, Sobic.001G409400, Sobic.008G042500, Sobic.005G110900, Sobic.010G061400, Sobic.001G129200, Sobic.009G054400, Sobic.002G035600, Sobic.002G096600, Sobic.004G129400, Sobic.004G286250, Sobic.001G499800, Sobic.007G188100, Sobic.002G404400, Sobic.005G057900, Sobic.001G333300, Sobic.006G039000, Sobic.010G022200, Sobic.001G159600, Sobic.002G380500, Sobic.002G020301,
Sobic.002G014400, Sobic.007G131800, Sobic.010G172666, Sobic.007G120401, Sobic.001G154200, Sobic.003G154450, Sobic.007G057201, Sobic.003G431700, Sobic.010G262900, Sobic.007G173700, Sobic.003G043900, Sobic.009G063700, Sobic.003G059000, Sobic.006G210200, Sobic.010G062700, Sobic.007G099700, Sobic.008G141200, Sobic.007G112700, Sobic.008G144000, Sobic.005G031600, Sobic.006G212600, Sobic.003G127500, Sobic.007G221600, Sobic.004G198000, Sobic.004G002300,
Sobic.008G102800, Sobic.004G190600, Sobic.001G152400, Sobic.010G193700, Sobic.002G420500, Sobic.001G342800, Sobic.005G176000, Sobic.004G199900, Sobic.003G438200, Sobic.001G377200, Sobic.006G195750, Sobic.004G219000, Sobic.003G060900, Sobic.003G362400, Sobic.002G271700, Sobic.001G018800, Sobic.002G170700, Sobic.002G034100, Sobic.006G125100, Sobic.001G259000, Sobic.006G058300, Sobic.003G195600, Sobic.005G046001, Sobic.009G148400, Sobic.007G121400,
Sobic.004G025100, Sobic.001G238200, Sobic.007G061100, Sobic.003G420000, Sobic.009G195900, Sobic.009G016201, Sobic.009G191801, Sobic.005G184050, Sobic.005G120800, Sobic.007G166100, Sobic.006G228100, Sobic.001G478800, Sobic.008G131550, Sobic.002G051900, Sobic.002G248700, Sobic.002G256300, Sobic.006G227750, Sobic.002G294300, Sobic.009G004500, Sobic.002G262250, Sobic.001G032300, Sobic.001G458900, Sobic.006G030800, Sobic.006G129466, Sobic.009G086700,
Sobic.004G288000, Sobic.004G045900, Sobic.010G013300, Sobic.002G175400, Sobic.004G062900, Sobic.010G249800, Sobic.007G105700, Sobic.009G213150, Sobic.007G224900, Sobic.002G206100, Sobic.002G373100, Sobic.002G220600, Sobic.010G098800, Sobic.001G507600, Sobic.001G024250, Sobic.001G199200, Sobic.003G138600, Sobic.001G134700, Sobic.006G249100, Sobic.004G116900, Sobic.002G382100, Sobic.001G131100, Sobic.002G057050, Sobic.001G298300, Sobic.001G088900,
Sobic.010G133225, Sobic.006G228833, Sobic.004G357900, Sobic.010G207250, Sobic.005G044300, Sobic.003G014900, Sobic.001G007900, Sobic.007G081800, Sobic.002G243100, Sobic.003G031700, Sobic.003G059400, Sobic.008G100000, Sobic.006G005550, Sobic.004G182800, Sobic.001G261100, Sobic.006G050550, Sobic.008G191500, Sobic.002G394600, Sobic.009G063000, Sobic.002G013200, Sobic.002G427550, Sobic.006G058000, Sobic.003G202100, Sobic.002G380150, Sobic.010G151700,
Sobic.010G166600, Sobic.002G080000, Sobic.001G153200, Sobic.007G078900, Sobic.002G377700, Sobic.003G048400, Sobic.003G292700, Sobic.007G195701, Sobic.010G066800, Sobic.005G079025, Sobic.010G272200, Sobic.001G256300, Sobic.010G003900, Sobic.003G178800, Sobic.002G390700, Sobic.002G292900, Sobic.002G017800, Sobic.003G017200, Sobic.009G027000, Sobic.003G032400, Sobic.005G117801, Sobic.010G165300, Sobic.001G173201, Sobic.003G315700, Sobic.004G197600,
Sobic.004G284400, Sobic.001G456500, Sobic.009G026200, Sobic.003G413900, Sobic.004G068600, Sobic.009G136200, Sobic.005G058300, Sobic.001G351100, Sobic.002G312700, Sobic.006G279600, Sobic.006G018100, Sobic.006G239000, Sobic.005G016500, Sobic.010G147966, Sobic.006G050300, Sobic.008G024300, Sobic.003G242600, Sobic.004G211600, Sobic.001G217900, Sobic.001G108100, Sobic.009G046000, Sobic.006G075700, Sobic.001G421000, Sobic.004G158400, Sobic.005G174750,
Sobic.001G227200, Sobic.010G142401, Sobic.010G001100, Sobic.002G183100, Sobic.001G065700, Sobic.003G162400, Sobic.001G418800, Sobic.003G296300, Sobic.009G045300, Sobic.003G249050, Sobic.001G123800, Sobic.001G360600, Sobic.001G472100, Sobic.009G020800, Sobic.003G084300, Sobic.009G056200, Sobic.004G317200, Sobic.003G181000, Sobic.002G418000, Sobic.001G488950, Sobic.010G046300, Sobic.007G106800, Sobic.001G244400, Sobic.007G014600, Sobic.001G114400,
Sobic.010G179750, Sobic.010G248100, Sobic.007G004900, Sobic.002G177500, Sobic.003G281900, Sobic.005G070400, Sobic.008G097401, Sobic.003G425200, Sobic.006G078800, Sobic.010G252600, Sobic.007G041300, Sobic.007G152101, Sobic.007G088700, Sobic.008G142301, Sobic.003G037500, Sobic.007G084100, Sobic.001G530650, Sobic.002G049000, Sobic.010G152900, Sobic.006G031400, Sobic.002G425900, Sobic.001G022100, Sobic.005G101700, Sobic.003G349000, Sobic.007G045700,
Sobic.004G348000, Sobic.001G359700, Sobic.004G317700, Sobic.005G182300, Sobic.002G350200, Sobic.003G223950, Sobic.002G418300, Sobic.008G102900, Sobic.003G146400, Sobic.001G275700, Sobic.008G015900, Sobic.008G177800, Sobic.004G247900, Sobic.001G040600, Sobic.002G153400, Sobic.003G264000, Sobic.009G080450, Sobic.008G023000, Sobic.003G034400, Sobic.009G250400, Sobic.008G192000, Sobic.009G106300, Sobic.003G270100, Sobic.009G160500, Sobic.001G425150,
Sobic.001G417500, Sobic.009G041700, Sobic.003G404050, Sobic.003G073200, Sobic.001G092250, Sobic.002G009300, Sobic.010G153700, Sobic.009G110700, Sobic.006G130100, Sobic.001G301700, Sobic.006G053900, Sobic.001G526200, Sobic.008G105900, Sobic.009G148500, Sobic.001G140950, Sobic.003G357232, Sobic.010G074300, Sobic.003G200600, Sobic.004G135400, Sobic.002G169633, Sobic.008G015700, Sobic.008G045450, Sobic.010G267700, Sobic.002G144933, Sobic.002G348900,
Sobic.010G167200, Sobic.007G111100, Sobic.005G160100, Sobic.001G219800, Sobic.002G380400, Sobic.007G217350, Sobic.007G169200, Sobic.010G039300, Sobic.008G186200, Sobic.001G059100, Sobic.009G031400, Sobic.005G152000, Sobic.007G134260, Sobic.003G005900, Sobic.004G143801, Sobic.008G076100, Sobic.007G006600, Sobic.002G292400, Sobic.007G187500, Sobic.002G410200, Sobic.007G127100, Sobic.004G151900, Sobic.005G110200, Sobic.004G069700, Sobic.004G281750,
Sobic.005G068600, Sobic.001G432000, Sobic.010G195600, Sobic.006G105800, Sobic.004G115000, Sobic.009G106601, Sobic.007G088000, Sobic.006G262501, Sobic.002G114100, Sobic.006G165300, Sobic.010G185100, Sobic.010G090301, Sobic.009G165000, Sobic.001G034600, Sobic.010G191700, Sobic.002G405100, Sobic.004G002500, Sobic.003G410400, Sobic.005G076600, Sobic.003G125266, Sobic.004G016400, Sobic.010G253600, Sobic.010G170550, Sobic.010G118500, Sobic.007G136000,
Sobic.003G408400, Sobic.001G138300, Sobic.002G346000, Sobic.004G295700, Sobic.004G223300, Sobic.010G050600, Sobic.004G141000, Sobic.004G224900, Sobic.001G254700, Sobic.003G406500, Sobic.002G081300, Sobic.001G001700, Sobic.006G175400, Sobic.008G027200, Sobic.003G000600, Sobic.002G309600, Sobic.003G439900, Sobic.008G118600, Sobic.004G223600, Sobic.001G406300, Sobic.002G007900, Sobic.005G164000, Sobic.002G010100, Sobic.004G204000, Sobic.003G368100,
Sobic.004G048500, Sobic.002G392400, Sobic.003G101400, Sobic.001G245500, Sobic.010G022800, Sobic.009G132100, Sobic.008G169300, Sobic.010G083000, Sobic.010G050200, Sobic.001G247700, Sobic.004G305100, Sobic.008G153600, Sobic.007G020100, Sobic.007G027800, Sobic.007G216800, Sobic.001G142600, Sobic.002G057900, Sobic.005G103500, Sobic.001G426900, Sobic.007G162000, Sobic.004G347200, Sobic.010G273200, Sobic.001G191700, Sobic.006G056000, Sobic.009G117700,
Sobic.007G006900, Sobic.001G313800, Sobic.005G208200, Sobic.008G082500, Sobic.004G270100, Sobic.001G152150, Sobic.001G505900, Sobic.008G153300, Sobic.001G045600, Sobic.002G004800, Sobic.003G434700, Sobic.002G321600, Sobic.003G093400, Sobic.001G408400, Sobic.006G241350, Sobic.002G032500, Sobic.001G364100, Sobic.002G111000, Sobic.003G194300, Sobic.010G248200, Sobic.002G277100, Sobic.010G085500, Sobic.003G414900, Sobic.007G203300, Sobic.003G198000,
Sobic.004G083900, Sobic.001G378550, Sobic.007G196100, Sobic.001G338700, Sobic.005G073600, Sobic.009G110600, Sobic.009G169100, Sobic.003G068100, Sobic.001G004000, Sobic.002G146701, Sobic.004G267300, Sobic.003G135700, Sobic.005G160900, Sobic.003G133700, Sobic.010G184100, Sobic.010G256500, Sobic.001G374700, Sobic.001G340300, Sobic.009G258100, Sobic.001G521900, Sobic.007G009400, Sobic.003G158201, Sobic.006G122000, Sobic.001G282900, Sobic.004G193800,
Sobic.001G534900, Sobic.003G052400, Sobic.007G138501, Sobic.001G043500, Sobic.004G185000, Sobic.010G214400, Sobic.003G210801, Sobic.010G207450, Sobic.001G045400, Sobic.007G123000, Sobic.001G473200, Sobic.003G404900, Sobic.009G189501, Sobic.005G085600, Sobic.001G264300, Sobic.001G145550, Sobic.002G291700, Sobic.010G260800, Sobic.007G042800, Sobic.004G326000, Sobic.K020500, Sobic.002G184600, Sobic.007G186300, Sobic.002G272350, Sobic.004G250300,
Sobic.007G071200, Sobic.006G058900, Sobic.002G356900, Sobic.003G160400, Sobic.009G015300, Sobic.007G208200, Sobic.005G110430, Sobic.010G235600, Sobic.005G160801, Sobic.002G265700, Sobic.002G128400, Sobic.006G126600, Sobic.004G067300, Sobic.003G022200, Sobic.004G056600, Sobic.003G246600, Sobic.005G103100, Sobic.007G180900, Sobic.005G110472, Sobic.003G220900, Sobic.002G236300, Sobic.010G269100, Sobic.004G099700, Sobic.002G424200, Sobic.001G173900,
Sobic.008G101100, Sobic.001G432100, Sobic.001G333700, Sobic.008G075100, Sobic.002G001500, Sobic.010G178800, Sobic.005G204700, Sobic.001G155800, Sobic.009G134900, Sobic.007G106050, Sobic.004G296750, Sobic.005G156450, Sobic.010G138400, Sobic.005G105500, Sobic.004G242700, Sobic.004G035300, Sobic.010G093800, Sobic.002G129900, Sobic.007G007900, Sobic.004G045400, Sobic.003G435200, Sobic.010G202500, Sobic.010G100700, Sobic.K003000, Sobic.006G237000,
Sobic.009G230900, Sobic.004G202600, Sobic.002G234600, Sobic.002G092700, Sobic.004G320800, Sobic.003G401200, Sobic.004G231200, Sobic.008G171500, Sobic.002G037400, Sobic.001G060200, Sobic.010G065700, Sobic.003G214500, Sobic.001G220200, Sobic.006G171600, Sobic.002G353100, Sobic.002G202700, Sobic.003G023000, Sobic.002G297700, Sobic.008G084401, Sobic.002G359700, Sobic.004G340100, Sobic.004G095300, Sobic.001G246001, Sobic.006G127900, Sobic.002G185400,
Sobic.008G119250, Sobic.001G176300, Sobic.007G079700, Sobic.004G177300, Sobic.003G417500, Sobic.005G213900, Sobic.001G297500, Sobic.003G133800, Sobic.010G214200, Sobic.010G116550, Sobic.001G061900, Sobic.006G231266, Sobic.004G339000, Sobic.004G358800, Sobic.003G311900, Sobic.001G376200, Sobic.004G184400, Sobic.001G167701, Sobic.005G093300, Sobic.003G051300, Sobic.002G336000, Sobic.003G087400, Sobic.001G527800, Sobic.004G167500, Sobic.006G276566,
Sobic.010G275550, Sobic.008G092200, Sobic.002G090400, Sobic.003G210300, Sobic.010G246000, Sobic.004G157300, Sobic.009G212700, Sobic.004G315850, Sobic.002G082300, Sobic.003G305200, Sobic.009G145200, Sobic.004G286100, Sobic.008G177600, Sobic.002G134400, Sobic.003G067900, Sobic.002G163500, Sobic.002G071300, Sobic.001G484800, Sobic.001G352400, Sobic.008G192900, Sobic.009G125800, Sobic.001G441000, Sobic.009G181000, Sobic.001G146301, Sobic.003G440400,
Sobic.002G211900, Sobic.003G411100, Sobic.003G021000, Sobic.005G211400, Sobic.004G021100, Sobic.002G096501, Sobic.004G053000, Sobic.002G387300, Sobic.001G151500, Sobic.004G025300, Sobic.001G188700, Sobic.007G083000, Sobic.010G060600, Sobic.004G231001, Sobic.003G253400, Sobic.007G121700, Sobic.004G256600, Sobic.001G022000, Sobic.008G145900, Sobic.001G172200, Sobic.003G069601, Sobic.004G090400, Sobic.003G234800, Sobic.010G238000, Sobic.010G016400,
Sobic.008G059632, Sobic.009G044600, Sobic.006G070298, Sobic.K006600, Sobic.002G061800, Sobic.002G146601, Sobic.001G473600, Sobic.007G118301, Sobic.008G012600, Sobic.009G020600, Sobic.007G167500, Sobic.008G119600, Sobic.K000500, Sobic.004G064000, Sobic.001G167900, Sobic.001G401975, Sobic.004G002700, Sobic.002G346250, Sobic.002G230900, Sobic.002G349600, Sobic.001G372400, Sobic.006G036801, Sobic.001G049500, Sobic.009G247300, Sobic.006G255000,
Sobic.002G315200, Sobic.002G342300, Sobic.006G118700, Sobic.009G242600, Sobic.009G116832, Sobic.002G035500, Sobic.009G034200, Sobic.001G050300, Sobic.009G197200, Sobic.002G089600, Sobic.010G135250, Sobic.005G211000, Sobic.002G075900, Sobic.009G056900, Sobic.008G133600, Sobic.005G220250, Sobic.009G168900, Sobic.001G368600, Sobic.002G417500, Sobic.003G226000, Sobic.006G121800, Sobic.009G116400, Sobic.009G107140, Sobic.001G077100, Sobic.003G410200,
Sobic.001G004800, Sobic.002G166400, Sobic.002G180900, Sobic.003G270000, Sobic.002G035300, Sobic.001G331500, Sobic.009G054200, Sobic.009G073400, Sobic.005G101800, Sobic.010G227300, Sobic.004G146300, Sobic.010G126800, Sobic.002G045100, Sobic.009G069700, Sobic.001G148400, Sobic.004G017950, Sobic.004G065400, Sobic.001G474300, Sobic.004G090200, Sobic.004G313900, Sobic.002G080150, Sobic.010G053900, Sobic.001G264550, Sobic.001G493600, Sobic.002G035100,
Sobic.007G029800, Sobic.003G445900, Sobic.001G014200, Sobic.001G513400, Sobic.008G137000, Sobic.002G085700, Sobic.008G179200, Sobic.010G038900, Sobic.010G000100, Sobic.002G270700, Sobic.007G205100, Sobic.009G053900, Sobic.010G128601, Sobic.005G197000, Sobic.007G016400, Sobic.005G125100, Sobic.010G041400, Sobic.001G309732, Sobic.004G103000, Sobic.002G428600, Sobic.002G234200, Sobic.002G372500, Sobic.002G145000, Sobic.002G010150, Sobic.001G415901,
Sobic.001G146100, Sobic.003G128900, Sobic.009G205300, Sobic.006G143200, Sobic.006G024500, Sobic.007G014100, Sobic.010G252301, Sobic.005G114400, Sobic.001G127300, Sobic.009G200500, Sobic.004G228100, Sobic.004G136100, Sobic.003G261900, Sobic.001G537001, Sobic.009G010800, Sobic.003G264700, Sobic.004G059800, Sobic.004G359500, Sobic.001G451100, Sobic.008G147300, Sobic.002G410600, Sobic.007G004200, Sobic.001G188600, Sobic.009G079700, Sobic.003G389300,
Sobic.004G031800, Sobic.001G215700, Sobic.001G134000, Sobic.005G144201, Sobic.002G368800, Sobic.002G290300, Sobic.001G374100, Sobic.002G156750, Sobic.010G057600, Sobic.001G311700, Sobic.007G175500, Sobic.004G017900, Sobic.003G105300, Sobic.008G080900, Sobic.002G291066, Sobic.006G201300, Sobic.005G146666, Sobic.010G019400, Sobic.003G213800, Sobic.003G183700, Sobic.001G261561, Sobic.007G090415, Sobic.006G239400, Sobic.001G168800, Sobic.010G083200,
Sobic.001G138400, Sobic.004G356500, Sobic.001G297000, Sobic.009G174200, Sobic.001G300800, Sobic.004G068200, Sobic.004G233900, Sobic.010G002000, Sobic.002G223600, Sobic.007G031200, Sobic.004G123000, Sobic.005G155600, Sobic.003G250340, Sobic.004G009700, Sobic.001G342300, Sobic.006G071096, Sobic.004G042700, Sobic.K009300, Sobic.008G124301, Sobic.002G098100, Sobic.010G101900, Sobic.006G260101, Sobic.010G242500, Sobic.002G399700, Sobic.002G006100,
Sobic.009G177400, Sobic.003G198064, Sobic.010G273300, Sobic.002G068400, Sobic.008G101800, Sobic.001G016900, Sobic.003G122300, Sobic.001G463301, Sobic.004G174800, Sobic.001G137300, Sobic.010G191301, Sobic.001G441100, Sobic.007G108600, Sobic.005G196533, Sobic.003G124000, Sobic.004G358200, Sobic.004G345100, Sobic.001G261476, Sobic.002G159300, Sobic.008G059200, Sobic.003G245900, Sobic.003G251200, Sobic.007G171600, Sobic.006G237900, Sobic.010G001200,
Sobic.006G249900, Sobic.006G160400, Sobic.004G140600, Sobic.004G093300, Sobic.002G406801, Sobic.010G150701, Sobic.008G016300, Sobic.005G002000, Sobic.006G216150, Sobic.002G261400, Sobic.007G029400, Sobic.008G120132, Sobic.004G070900, Sobic.001G110500, Sobic.008G179800, Sobic.007G225400, Sobic.001G094000, Sobic.002G142700, Sobic.004G319400, Sobic.003G280700, Sobic.004G266400, Sobic.009G133400, Sobic.003G155400, Sobic.002G013300, Sobic.001G369600,
Sobic.007G076800, Sobic.001G067800, Sobic.003G192600, Sobic.003G175100, Sobic.002G360801, Sobic.002G138900, Sobic.002G418500, Sobic.001G036400, Sobic.004G269200, Sobic.002G240400, Sobic.002G396100, Sobic.006G198000, Sobic.009G076100, Sobic.001G355000, Sobic.010G207325, Sobic.003G103100, Sobic.010G016500, Sobic.010G272600, Sobic.007G164400, Sobic.008G172900, Sobic.001G157100, Sobic.003G161950, Sobic.K043400, Sobic.007G069101, Sobic.004G251701,
Sobic.009G118700, Sobic.005G231300, Sobic.001G337800, Sobic.010G278400, Sobic.009G127500, Sobic.007G137600, Sobic.010G263300, Sobic.002G234100, Sobic.002G089500, Sobic.004G323700, Sobic.010G024800, Sobic.006G201000, Sobic.003G130500, Sobic.001G467800, Sobic.002G425400, Sobic.002G379201, Sobic.009G216900, Sobic.010G235900, Sobic.007G083100, Sobic.001G138200, Sobic.004G007100, Sobic.010G208200, Sobic.010G087700, Sobic.006G020300, Sobic.002G022600,
Sobic.010G062200, Sobic.010G082900, Sobic.004G293700, Sobic.002G150932, Sobic.004G039200, Sobic.001G422366, Sobic.002G064500, Sobic.008G004800, Sobic.009G028300, Sobic.005G185300, Sobic.006G074500, Sobic.002G073600, Sobic.006G198200, Sobic.003G363000, Sobic.005G005600, Sobic.001G339801, Sobic.001G525500, Sobic.010G153300, Sobic.003G352800, Sobic.009G098900, Sobic.005G084850, Sobic.007G111901, Sobic.001G331700, Sobic.008G042100, Sobic.006G256801
